Asparagine biosynthesis in Salinispora tropica CNB-440

Genome GCF_000016425.1 (Actinomycetota); 1 of 2 orthologous groups present.

- AsnB, Asparagine synthetase B (glutamine-hydrolyzing) (COG0367; EC 6.3.5.4): STROP_RS04650 (WP_011904828.1, 594 aa), STROP_RS08230 (WP_011905529.1, 926 aa), STROP_RS10610 (WP_011905989.1, 536 aa), STROP_RS12785 (WP_080516636.1, 593 aa), STROP_RS15305 (WP_012014272.1, 653 aa)
  L-aspartate + L-glutamine + ATP + H2O = L-asparagine + L-glutamate + AMP + diphosphate + H(+)
Not found in this genome: AsnA (COG2502)
